L-isoleucine biosynthesis in Comamonas aquatica DA1877

Class: Amino-acid biosynthesis. Proteins placed by automatic annotation (unreviewed entries).

Sub-pathway: 2-oxobutanoate from L-threonine
Step 1 of 1: threonine ammonia-lyase (EC 4.3.1.19). Genes: ilvA (AX13_15280, A0A014MFY2)
  L-threonine = 2-oxobutanoate + NH4(+) [RHEA:22108]

Sub-pathway: L-isoleucine from 2-oxobutanoate
Step 1 of 4: acetolactate synthase (EC 2.2.1.6). Genes: AX13_16210 (A0A014NLT9), AX13_16205 (A0A014QBA3)
  2 pyruvate + H(+) = (2S)-2-acetolactate + CO2 [RHEA:25249]
Step 2 of 4: ketol-acid reductoisomerase (NADP(+)) (EC 1.1.1.86); ketol-acid reductoisomerase [NAD(P)(+)] (EC 1.1.1.383). Genes: ilvC (AX13_16200, A0A014MFC2)
  (2R)-2,3-dihydroxy-3-methylbutanoate + NADP(+) = (2S)-2-acetolactate + NADPH + H(+) [RHEA:22068]
  (2R,3R)-2,3-dihydroxy-3-methylpentanoate + NADP(+) = (S)-2-ethyl-2-hydroxy-3-oxobutanoate + NADPH + H(+) [RHEA:13493]
Step 3 of 4: dihydroxy-acid dehydratase (EC 4.2.1.9). Genes: ilvD (AX13_16385, A0A014QBE2)
  (2R)-2,3-dihydroxy-3-methylbutanoate = 3-methyl-2-oxobutanoate + H2O [RHEA:24809]
  (2R,3R)-2,3-dihydroxy-3-methylpentanoate = (S)-3-methyl-2-oxopentanoate + H2O [RHEA:27694]
